Organism: Elaeis guineensis
Source: MapMan bin assignment (PLAZA 5.0)

Genes assigned to this bin (1):
- p5.00_sc00096_p0075

MapMan bin: Amino acid metabolism > degradation > aromatic amino acid > tyrosine > fumarylacetoacetate hydrolase (FAH)
Identifier: 4.2.8.4.4
Parent bin: Amino acid metabolism > degradation > aromatic amino acid > tyrosine
